A KEGG organism pathway
Organism: Solimonas sp. K1W22B-7 (Prokaryotes > Bacteria > other Gammaproteobacteria > Solimonas)
Genes are placed on KEGG's reference pathway by orthology. The organism may not use every step.
Only part of this genome's gene assignments is listed here.

Reaction sequence 1 (genes listed for only part of it)
1) 5-Phospho-alpha-D-ribose 1-diphosphate <=> 1-(5-Phospho-D-ribosyl)-ATP. 1-(5-Phospho-D-ribosyl)-ATP + Diphosphate <=> ATP + 5-Phospho-alpha-D-ribose 1-diphosphate (R01071, EC 2.4.2.17). Catalysed by ATP phosphoribosyltransferase regulatory subunit: D0B54_13765.
2) 1-(5-Phospho-D-ribosyl)-ATP => Phosphoribosyl-AMP. Reaction R04035.
3) Phosphoribosyl-AMP => 5-(5-Phospho-D-ribosylaminoformimino)-1-(5-phosphoribosyl)-imidazole-4-carboxamide. Reaction R04037.
4) 5-(5-Phospho-D-ribosylaminoformimino)-1-(5-phosphoribosyl)-imidazole-4-carboxamide <=> N-(5'-Phospho-D-1'-ribulosylformimino)-5-amino-1-(5''-phospho-D-ribosyl)-4-imidazolecarboxamide (R04640, EC 5.3.1.16). Catalysed by phosphoribosylformimino-5-aminoimidazole carboxamide ribotide isomerase: hisA (D0B54_00495).
5) N-(5'-Phospho-D-1'-ribulosylformimino)-5-amino-1-(5''-phospho-D-ribosyl)-4-imidazolecarboxamide => D-erythro-1-(Imidazol-4-yl)glycerol 3-phosphate. N-(5'-Phospho-D-1'-ribulosylformimino)-5-amino-1-(5''-phospho-D-ribosyl)-4-imidazolecarboxamide + L-Glutamine <=> D-erythro-1-(Imidazol-4-yl)glycerol 3-phosphate + 1-(5'-Phosphoribosyl)-5-amino-4-imidazolecarboxamide + L-Glutamate (R04558, EC 4.3.2.10). Catalysed by imidazole glycerol-phosphate synthase subunit HisF: hisF (D0B54_00490); imidazole glycerol-phosphate synthase subunit HisH: hisH (D0B54_00500).
6) D-erythro-1-(Imidazol-4-yl)glycerol 3-phosphate => 3-(Imidazol-4-yl)-2-oxopropyl phosphate. D-erythro-1-(Imidazol-4-yl)glycerol 3-phosphate <=> 3-(Imidazol-4-yl)-2-oxopropyl phosphate + H2O (R03457, EC 4.2.1.19). Catalysed by imidazoleglycerol-phosphate dehydratase: hisB (D0B54_00505).
7) 3-(Imidazol-4-yl)-2-oxopropyl phosphate <=> L-Histidinol phosphate. Reaction R03243.
8) L-Histidinol phosphate => L-Histidinol. L-Histidinol phosphate + H2O <=> L-Histidinol + Orthophosphate (R03013, EC 3.1.3.15). Catalysed by histidinol-phosphatase: D0B54_01435.
9) L-Histidinol => L-Histidinal. L-Histidinol + NAD+ <=> L-Histidinal + NADH + H+ (R03012, EC 1.1.1.23). Catalysed by histidinol dehydrogenase: hisD (D0B54_04685).
10) L-Histidinal => L-Histidine. L-Histidinal + H2O + NAD+ <=> L-Histidine + NADH + H+ (R01163, EC 1.1.1.23). Catalysed by histidinol dehydrogenase: hisD.

Further reactions
L-Glutamate + L-Cysteine => gamma-L-Glutamyl-L-cysteine. ATP + L-Glutamate + L-Cysteine <=> ADP + Orthophosphate + gamma-L-Glutamyl-L-cysteine (R00894, EC 6.3.2.2). Catalysed by glutamate---cysteine ligase: gshA (D0B54_14635).
Imidazole-4-acetaldehyde => Imidazole-4-acetate. Imidazole-4-acetaldehyde + NAD+ + H2O <=> Imidazole-4-acetate + NADH + H+ (R04065, EC 1.2.1.3). Catalysed by aldehyde dehydrogenase (NAD+): D0B54_07305.
N-Methylhistamine => Methylimidazole acetaldehyde. N-Methylhistamine + H2O + Oxygen <=> Methylimidazole acetaldehyde + Ammonia + Hydrogen peroxide (R04674, EC 1.4.3.4). Catalysed by monoamine oxidase: D0B54_15155.

This pathway is Histidine metabolism - Solimonas sp. K1W22B-7.
KEGG pathway sok00340
Class: Metabolism > Amino acid metabolism

Modules complete in this genome
Histidine biosynthesis, PRPP => histidine (M00026)
